Carbohydrate metabolism > starch metabolism > degradation > maltose metabolism > cytosolic alpha-glucan phosphorylase
Erigeron canadensis, MapMan bin assignment (PLAZA 5.0)

Identifier: 3.2.3.5.2
Parent bin: Carbohydrate metabolism > starch metabolism > degradation > maltose metabolism

Genes assigned to this bin (2):
- ECA236G3003
- ECA236G2025
